Organism: Callorhinus ursinus. Proteins placed by automatic annotation (unreviewed entries).

Sub-pathway: xanthine from guanine
Step 1 of 1: guanine deaminase (EC 3.5.4.3). Genes: GDA (A0A3Q7S213)
  guanine + H2O + H(+) = xanthine + NH4(+) [RHEA:14665]

Pathway: guanine degradation (purine metabolism) in Callorhinus ursinus.
